Transport, Outer Membrane in Treponema bryantii NK4A124
Subsystem of EMBL GEMs Treponema bryantii NK4A124, a genome-scale metabolic model of Treponema bryantii NK4A124. It holds 9 reactions and 2 genes.
The model file names no subsystems; reactions are grouped by the subsystem or pathway that their identifiers have in BiGG, VMH, KEGG or MetaCyc, so a group may be only a fragment of its pathway.

- 3-Methylbutanoic acid [extracellular space] ⇌ 3-Methylbutanoic acid [periplasm]. 3-methylbutanoic acid transport via diffusion (extracellular to periplasm), encoded by WP_022931495.1 or WP_022933189.1.
- 3-Oxoadipate [extracellular space] ⇌ 3-Oxoadipate [periplasm]. 3OXOADPt LPAREN ex RPAREN, no gene assigned.
- 4-Hydroxybenzoate [extracellular space] ⇌ 4-Hydroxybenzoate [periplasm]. 4-Hydroxybenzoate transport (extracellular), encoded by WP_022931495.1 or WP_022933189.1.
- Butanol [extracellular space] ⇌ Butanol [periplasm]. Butanol transport via diffusion (extracellular to periplasm), encoded by WP_022931495.1 or WP_022933189.1.
- Guanine [extracellular space] ⇌ Guanine [periplasm]. Guanine transport via diffusion (extracellular to periplasm), encoded by WP_022931495.1 or WP_022933189.1.
- Nitrogen [extracellular space] ⇌ Nitrogen [periplasm]. Nitrogen exchange, diffusion (extra-organism to periplasm), encoded by WP_022931495.1 or WP_022933189.1.
- Oxalate [extracellular space] ⇌ Oxalate [periplasm]. Oxalate:Formate antiporter (extracellular to periplasm), encoded by WP_022931495.1 or WP_022933189.1.
- H+ [periplasm] + Salmochelin-S4-Fe-III [extracellular space] → H+ [cytosol] + Salmochelin-S4-Fe-III [periplasm]. Salmochelin S4 Fe III transport via ton system extracellular, no gene assigned.
- Toluene [extracellular space] ⇌ Toluene [periplasm]. Toluene  outer membrane porin transport, encoded by WP_022931495.1 or WP_022933189.1.